Organism: Fragaria vesca
Source: MapMan bin assignment (PLAZA 5.0)

Basal factor (1):
FvH4_1g10010

Initiation factor (1):
FvH4_1g13530

Initiation factor (1):
FvH4_3g26291

CCG-interacting transcriptional regulator (1):
FvH4_2g07110

TFIf basal factor heterodimer (4):
FvH4_2g14600, FvH4_4g22530, FvH4_6g34180, FvH4_6g47280

Termination factor (1):
FvH4_3g31460

MapMan bin: RNA biosynthesis > RNA polymerase I-dependent transcription
Identifier: 15.2
Parent bin: RNA biosynthesis
Child terms with annotated genes: RNA biosynthesis > RNA polymerase I-dependent transcription > basal transcription factor (TFIa/RRN3) (1); RNA biosynthesis > RNA polymerase I-dependent transcription > transcription initiation factor (BRP1) (1); RNA biosynthesis > RNA polymerase I-dependent transcription > transcription initiation factor (CCG/MEE12) (1); RNA biosynthesis > RNA polymerase I-dependent transcription > CCG-interacting transcriptional regulator (CBP) (1); RNA biosynthesis > RNA polymerase I-dependent transcription > TFIf basal transcription factor heterodimer (4); RNA biosynthesis > RNA polymerase I-dependent transcription > transcription termination factor (TTF1) (1)
